Organism: Trinickia symbiotica. Proteins placed by automatic annotation (unreviewed entries).

Other members. Genes: lspA (C0Z20_15315, A0A2N7X3P0)

Pathway: lipoprotein biosynthesis (signal peptide cleavage) (protein modification) in Trinickia symbiotica.
